2-deoxy-D-ribose 1-phosphate degradation in Paenibacillus glacialis

Class: Carbohydrate degradation. Proteins placed by automatic annotation (unreviewed entries).

Sub-pathway: D-glyceraldehyde 3-phosphate and acetaldehyde from 2-deoxy-alpha-D-ribose 1-phosphate
Step 2 of 2: deoxyribose-phosphate aldolase (EC 4.1.2.4). Genes: deoC (PGLA_15430, A0A162K1W1), deoC (PGLA_19130, A0A168INP0)
  2-deoxy-D-ribose 5-phosphate = D-glyceraldehyde 3-phosphate + acetaldehyde [RHEA:12821]
